# Protein processing in endoplasmic reticulum - Ostreococcus lucimarinus
KEGG pathway olu04141
Organism: Ostreococcus lucimarinus (Eukaryotes > Plants > Green algae > Mamiellophyceae)
Projected from a reference pathway through KEGG orthologs, so not all of it need apply to this organism.
Class: Genetic Information Processing > Folding, sorting and degradation

The endoplasmic reticulum (ER) is a subcellular organelle where proteins are folded with the help of lumenal chaperones. Newly synthesized peptides enter the ER via the sec61 pore and are glycosylated. Correctly folded proteins are packaged into transport vesicles that shuttle them to the Golgi complex. Misfolded proteins are retained within the ER lumen in complex with molecular chaperones. Proteins that are terminally misfolded bind to BiP and are directed toward degradation through the proteasome in a process called ER-associated degradation (ERAD). Accumulation of misfolded proteins in the ER causes ER stress and activates a signaling pathway called the unfolded protein response (UPR). In certain severe situations, however, the protective mechanisms activated by the UPR are not sufficient to restore normal ER function and cells die by apoptosis.

Interactions and regulation (reference wiring, genes placed by orthology)
- OSTLU_17465 [SEC13]/OSTLU_39452 [SEC31] binds OSTLU_33543 [SEC23] group (OSTLU_33543 [SEC23], OSTLU_16541 [SEC23], OSTLU_88822 [SEC24], OSTLU_44386 [SEC24]) and OSTLU_43732 [SAR1].
- OSTLU_32159 [PREB] activates OSTLU_43732 [SAR1].
- OSTLU_17599 [ERO1L] activates OSTLU_2484 [PDIA1].
- OSTLU_27575 [SVIP] inhibits OSTLU_94593 [UBXN1_4]/OSTLU_35116 [NSFL1C] and OSTLU_31250 [NPLOC4].
- OSTLU_27575 [SVIP] binds OSTLU_29008 [VCP].
- OSTLU_94593 [UBXN1_4]/OSTLU_35116 [NSFL1C] binds OSTLU_29008 [VCP].
- OSTLU_31250 [NPLOC4] binds OSTLU_29008 [VCP] and OSTLU_34773 [UFD1].

Genes
- OSTLU_27583: IISP family transporter: protein transport protein Sec61 alpha subunit [K10956]
- OSTLU_29044: predicted protein [K09481]
- OSTLU_27333: predicted protein [K07342]
- OSTLU_87529: NSCC2 family transporter: translocation proteinSec62 [K12275]
- OSTLU_33834: IISP family transporter: Translocation protein SEC63-like protein [K09540]
- OSTLU_49512: predicted protein [K07151; EC 2.4.99.18]
- HSP70F (OSTLU_45635): Heat Shock Protein 70, ER lumen [K09486]
- bip (OSTLU_119566): Luminal binding protein precursor, probable [K09490; EC 5.6.1.10]
- OSTLU_38754: predicted protein [K09517]
- OSTLU_14769: predicted protein [K09523]
- HSP90B (OSTLU_19857): Heat Shock Protein 90, endoplasmic reticulum [K09487]
- HSP90C (OSTLU_23829): Heat Shock Protein 90 [K09487]
- OSTLU_429: predicted protein [K05546; EC 3.2.1.207]
- OSTLU_2616: predicted protein [K08054]
- OSTLU_1811: predicted protein [K01230; EC 3.2.1.113]
- OSTLU_32159: predicted protein [K14003]
- OSTLU_43732: predicted protein [K07953; EC 3.6.5.-]
- OSTLU_17465: predicted protein [K14004]
- OSTLU_39452: predicted protein [K14005]
- OSTLU_33543: predicted protein [K14006]
- OSTLU_16541: predicted protein [K14006]
- OSTLU_88822: predicted protein [K14007]
- OSTLU_44386: predicted protein [K14007]
- OSTLU_1860: predicted protein [K10085]
- OSTLU_2484: predicted protein [K09580; EC 5.3.4.1]
- OSTLU_17599: predicted protein [K10950; EC 1.8.4.-]
- OSTLU_26951: predicted protein [K10088]
- OSTLU_31596: predicted protein [K13249]
- OSTLU_28717: predicted protein [K13250]
- OSTLU_27234: predicted protein [K13989]
- OSTLU_5901: predicted protein [K13989]
- OSTLU_36520: predicted protein [K13989]
- OSTLU_94593: predicted protein [K24348]
- OSTLU_35116: predicted protein [K14012]
- OSTLU_27575: predicted protein [K14014]
- OSTLU_29008: predicted protein [K13525]
- OSTLU_31250: predicted protein [K14015]
- OSTLU_34773: predicted protein [K14016]
- HSP70B (OSTLU_48839): Heat Shock Protein 70, chloroplast [K03283]
- HSP70A (OSTLU_28169): Heat Shock Protein 70, cytosolic [K03283]
- HSP70G (OSTLU_32019): Heat Shock Protein 70, cytosolic [K03283]
- OSTLU_19643: predicted protein [K09503]
- HSP90A (OSTLU_26093): Heat Shock Protein 90, cytosolic [K04079]
- OSTLU_18081: predicted protein [K09562]
- OSTLU_25482: predicted protein [K09562]
- HSP22b (OSTLU_28412): 22-kDa heat-shock protein [K13993]
- OSTLU_27777: predicted protein [K13993]
- HSP22a (OSTLU_25657): 22-kDa heat-shock protein [K13993]
- OSTLU_16769: predicted protein [K13719; EC 3.1.2.-]
- OSTLU_26154: predicted protein [K10839]
- OSTLU_28268: predicted protein [K04523]
- OSTLU_5312: predicted protein [K01456; EC 3.5.1.52]
- OSTLU_33432: predicted protein [K11863; EC 3.4.22.-]
- OSTLU_28133: predicted protein [K10597; EC 2.3.2.27]
- Eif2a (OSTLU_119592): Eukaryotic translation initiation factor 2, alpha subunit [K03237]
- OSTLU_40456: predicted protein [K08653; EC 3.4.21.112]
- OSTLU_48805: predicted protein [K08852; EC 2.7.11.1, 3.1.26.-]
- OSTLU_29356: predicted protein [K04554; EC 2.3.2.23]
- OSTLU_15194: predicted protein [K10575; EC 2.3.2.23]
- OSTLU_3177: predicted protein [K10601; EC 2.3.2.27]
- OSTLU_27845: predicted protein [K14026]
- OSTLU_33071: predicted protein [K14026]
- OSTLU_86132: predicted protein [K09561; EC 2.3.2.27]
- OSTLU_43750: predicted protein [K06689; EC 2.3.2.23]
- rbx1 (OSTLU_119493): RING-box protein 1 [K03868; EC 2.3.2.32]
- OSTLU_50090: predicted protein [K03347]
- OSTLU_28570: predicted protein [K03094]
